Phenylalanine metabolism in unclassified Lachnospiraceae (metagenomic species pangenome msp_1428)
Subsystem of Gut microbiome atlas model msp_1428, a genome-scale metabolic model of unclassified Lachnospiraceae (metagenomic species pangenome msp_1428). It holds 5 reactions.
The model file names no subsystems; reactions are grouped by the subsystem or pathway that their identifiers have in BiGG, VMH, KEGG or MetaCyc, so a group may be only a fragment of its pathway.

1. acetaldehyde:NAD+ oxidoreductase (CoA-acetylating) (rxn00171), EC 1.2.1.10
   NAD + CoA + Acetaldehyde -> NADH + Acetyl-CoA + H+  (cytosol)

2. L-Phenylalanine:2-oxoglutarate aminotransferase (rxn00493), EC 2.6.1.1, 2.6.1.1, 2.6.1.9, 2.6.1.5, 2.6.1.57, 2.6.1.58, 2.6.1.9
   2-Oxoglutarate + L-Phenylalanine <-> L-Glutamate + Phenylpyruvate  (cytosol)

3. Succinyl-CoA:acetyl-CoA C-acyltransferase (rxn00598), EC 2.3.1.16, 2.3.1.174
   CoA + 3-Oxoadipyl-CoA -> Acetyl-CoA + Succinyl-CoA  (cytosol)

4. N-Benzoylglycine amidohydrolase (rxn01037), EC 3.5.1.32
   H2O + Hippurate <-> Glycine + Benzoate  (cytosol)

5. Phenylpropanoate:NAD+ delta2-oxidoreductase (rxn01610), EC 1.3.1.31
   NADH + H+ + (E)-Cinnamate -> NAD + Phenylpropanoate  (cytosol)